# RNA polymerase - Rhodoferax saidenbachensis
KEGG pathway rsb03020
Organism: Rhodoferax saidenbachensis (Prokaryotes > Bacteria > Betaproteobacteria > Rhodoferax)
Projected from a reference pathway through KEGG orthologs, so not all of it need apply to this organism.
Only part of this genome's gene assignments is listed here.
Class: Genetic Information Processing > Transcription

[Genes]
  RS694_02445: DNA-directed RNA polymerase subunit beta' [K03046; EC 2.7.7.6]
